MapMan bin: Cytoskeleton organisation > actin and tubulin folding > post-CCT Tubulin folding pathway > TFC tubulin folding cofactors > cofactor (TFC-C)
Species: Panicum hallii
Database: MapMan bin assignment (PLAZA 5.0)
Identifier: 20.3.3.1.3
Parent bin: Cytoskeleton organisation > actin and tubulin folding > post-CCT Tubulin folding pathway > TFC tubulin folding cofactors

Genes assigned to this bin (1):
- Pahal.1G268000
